platelet-type bleeding disorder 20
Mus musculus, Rat Genome Database disease ontology annotations

A blood platelet disease characterized by autosomal dominant inheritance of increased bleeding tendency, thrombocytopenia, decreased platelet dense granules and ATP secretion, and impaired megakaryocyte maturation that has material basis in heterozygous mutation in the SLFN14 gene on chromosome 17q12.

Identifier: DOID:0111055
Synonyms: autosomal dominant thrombocytopenia with platelet secretion defect; BDPLT20; SLFN14-related condition
Parent terms: is a autosomal dominant disease; is a blood platelet disease; is a Inherited Blood Coagulation Disease; is a Hemorrhage
Evidence codes: ISO sequence orthology

Genes annotated directly (1):
- Slfn14 (schlafen 14): ISO from OMIM; ISO from ClinVar PMID:25741868
